Organism: Streptomyces bungoensis. Proteins placed by automatic annotation (unreviewed entries).

Member. Genes: AQJ66_33080 (A0A101SPG1)
  C-terminal L-cysteinyl-[HypE protein] + carbamoyl phosphate + ATP + H2O = C-terminal S-carboxamide-L-cysteinyl-[HypE protein] + AMP + phosphate + diphosphate + H(+) [RHEA:55636]

Pathway: [NiFe] hydrogenase maturation (protein modification) in Streptomyces bungoensis.
